Pathway: Glycolysis / Gluconeogenesis - Schaalia odontolytica
KEGG pathway soo00010
Organism: Schaalia odontolytica (Prokaryotes > Bacteria > Actinomycetota > Schaalia)
The steps and any description are KEGG's general ones. This genome's genes are matched to them by orthology.
Class: Metabolism > Carbohydrate metabolism

[Glycolysis (Embden-Meyerhof pathway), glucose => pyruvate (module M00001, complete in this genome)]
1) alpha-D-Glucose => alpha-D-Glucose 6-phosphate. ATP + alpha-D-Glucose <=> ADP + alpha-D-Glucose 6-phosphate (R01786, EC 2.7.1.2). Catalysed by glucokinase: FBF35_02125, FBF35_01925, FBF35_07130. Alternatively: Polyphosphate + alpha-D-Glucose <=> Polyphosphate + alpha-D-Glucose 6-phosphate (R02189, EC 2.7.1.63). Catalysed by polyphosphate glucokinase: FBF35_08600, FBF35_04855.
2) alpha-D-Glucose 6-phosphate <=> D-Fructose 6-phosphate (R13199, EC 5.3.1.9). Catalysed by glucose-6-phosphate isomerase: FBF35_08275.
3) D-Fructose 6-phosphate => D-Fructose 1,6-bisphosphate. ATP + D-Fructose 6-phosphate <=> ADP + D-Fructose 1,6-bisphosphate (R00756, EC 2.7.1.11). Catalysed by 6-phosphofructokinase 1: FBF35_08280.
4) D-Fructose 1,6-bisphosphate <=> Glycerone phosphate + D-Glyceraldehyde 3-phosphate (R01068, EC 4.1.2.13). Catalysed by fructose-bisphosphate aldolase, class II: FBF35_01935, fbaA (FBF35_09140).
5) Glycerone phosphate <=> D-Glyceraldehyde 3-phosphate. D-Glyceraldehyde 3-phosphate <=> Glycerone phosphate (R01015, EC 5.3.1.1). Catalysed by triosephosphate isomerase (TIM): FBF35_05495.
6) D-Glyceraldehyde 3-phosphate <=> 3-Phospho-D-glyceroyl phosphate. D-Glyceraldehyde 3-phosphate + Orthophosphate + NAD+ <=> 3-Phospho-D-glyceroyl phosphate + NADH + H+ (R01061, EC 1.2.1.12). Catalysed by glyceraldehyde 3-phosphate dehydrogenase (phosphorylating): gap (FBF35_05505).
7) 3-Phospho-D-glyceroyl phosphate <=> 3-Phospho-D-glycerate. ATP + 3-Phospho-D-glycerate <=> ADP + 3-Phospho-D-glyceroyl phosphate (R01512, EC 2.7.2.3). Catalysed by phosphoglycerate kinase: FBF35_05500.
8) 3-Phospho-D-glycerate <=> 2-Phospho-D-glycerate. 2-Phospho-D-glycerate <=> 3-Phospho-D-glycerate (R01518, EC 5.4.2.11). Catalysed by 2,3-bisphosphoglycerate-dependent phosphoglycerate mutase: FBF35_01275.
9) 2-Phospho-D-glycerate <=> Phosphoenolpyruvate. 2-Phospho-D-glycerate <=> Phosphoenolpyruvate + H2O (R00658, EC 4.2.1.11). Catalysed by enolase 1/2/3: FBF35_08140.
10) Phosphoenolpyruvate => Pyruvate. ATP + Pyruvate <=> ADP + Phosphoenolpyruvate (R00200, EC 2.7.1.40). Catalysed by pyruvate kinase: pyk (FBF35_05625).

[Pyruvate oxidation, pyruvate => acetyl-CoA (module M00307, complete in this genome)]
1) Pyruvate + Thiamin diphosphate => 2-(alpha-Hydroxyethyl)thiamine diphosphate. Pyruvate + Thiamin diphosphate <=> 2-(alpha-Hydroxyethyl)thiamine diphosphate + CO2 (R00014, EC 1.2.4.1). Catalysed by pyruvate dehydrogenase E1 component: aceE (FBF35_04795).
2) 2-(alpha-Hydroxyethyl)thiamine diphosphate + Enzyme N6-(lipoyl)lysine <=> [Dihydrolipoyllysine-residue acetyltransferase] S-acetyldihydrolipoyllysine + Thiamin diphosphate (R03270, EC 1.2.4.1). Catalysed by pyruvate dehydrogenase E1 component: aceE.
3) [Dihydrolipoyllysine-residue acetyltransferase] S-acetyldihydrolipoyllysine <=> Acetyl-CoA + Enzyme N6-(dihydrolipoyl)lysine. Acetyl-CoA + Enzyme N6-(dihydrolipoyl)lysine <=> CoA + [Dihydrolipoyllysine-residue acetyltransferase] S-acetyldihydrolipoyllysine (R02569, EC 2.3.1.12). Catalysed by pyruvate dehydrogenase E2 component (dihydrolipoyllysine-residue acetyltransferase): sucB (FBF35_05060), FBF35_02255.
- Alternative to steps 1-3: Pyruvate => Acetyl-CoA. Pyruvate + CoA + NAD+ <=> Acetyl-CoA + CO2 + NADH + H+ (R00209, EC 1.2.1.104). Catalysed by pyruvate dehydrogenase E1 component: aceE; dihydrolipoyl dehydrogenase: lpdA (FBF35_02260), lpdA (FBF35_05065); pyruvate dehydrogenase E2 component (dihydrolipoyllysine-residue acetyltransferase): sucB, FBF35_02255.
4) Enzyme N6-(dihydrolipoyl)lysine <=> Enzyme N6-(lipoyl)lysine. Enzyme N6-(dihydrolipoyl)lysine + NAD+ <=> Enzyme N6-(lipoyl)lysine + NADH + H+ (R07618, EC 1.8.1.4). Catalysed by dihydrolipoyl dehydrogenase: lpdA.

[Gluconeogenesis, oxaloacetate => fructose-6P (module M00003, partly present)]
1) Oxaloacetate => Phosphoenolpyruvate. GTP + Oxaloacetate <=> GDP + Phosphoenolpyruvate + CO2 (R00431, EC 4.1.1.32). Catalysed by phosphoenolpyruvate carboxykinase (GTP): FBF35_09435. Alternatively: ITP + Oxaloacetate <=> IDP + Phosphoenolpyruvate + CO2 (R00726, EC 4.1.1.32). Catalysed by phosphoenolpyruvate carboxykinase (GTP): FBF35_09435.
2) Phosphoenolpyruvate <=> 2-Phospho-D-glycerate. Reaction R00658 (FBF35_08140), as in step 9 of module M00001.
3) 2-Phospho-D-glycerate <=> 3-Phospho-D-glycerate. Reaction R01518 (FBF35_01275), as in step 8 of module M00001.
4) 3-Phospho-D-glycerate <=> 3-Phospho-D-glyceroyl phosphate. Reaction R01512 (FBF35_05500), as in step 7 of module M00001.
5) 3-Phospho-D-glyceroyl phosphate <=> D-Glyceraldehyde 3-phosphate. Reaction R01061 (gap), as in step 6 of module M00001.
6) D-Glyceraldehyde 3-phosphate <=> Glycerone phosphate. Reaction R01015 (FBF35_05495), as in step 5 of module M00001.
7) Glycerone phosphate + D-Glyceraldehyde 3-phosphate <=> D-Fructose 1,6-bisphosphate. Reaction R01068 (FBF35_01935, fbaA), as in step 4 of module M00001.
8) D-Fructose 1,6-bisphosphate => D-Fructose 6-phosphate. Reaction R00762. No gene is listed for this step.

[Further reactions]
- alpha-D-Glucose <=> beta-D-Glucose (R01602, EC 5.1.3.3). Catalysed by aldose 1-epimerase: FBF35_04045.
- beta-D-Glucose => beta-D-Glucose 6-phosphate. ATP + beta-D-Glucose <=> ADP + beta-D-Glucose 6-phosphate (R01600, EC 2.7.1.2). Catalysed by glucokinase: FBF35_02125, FBF35_01925, FBF35_07130.
- beta-D-Glucose => beta-D-Glucose 6-phosphate. Polyphosphate + beta-D-Glucose <=> Polyphosphate + beta-D-Glucose 6-phosphate (R02187, EC 2.7.1.63). Catalysed by polyphosphate glucokinase: FBF35_08600, FBF35_04855.
- alpha-D-Glucose 6-phosphate <=> beta-D-Glucose 6-phosphate (R02739, EC 5.1.3.15, 5.3.1.9). Catalysed by glucose-6-phosphate 1-epimerase: FBF35_07930; glucose-6-phosphate isomerase: FBF35_08275.
- alpha-D-Glucose 6-phosphate <=> beta-D-Fructose 6-phosphate (R02740, EC 5.3.1.9). Catalysed by glucose-6-phosphate isomerase: FBF35_08275.
- D-Fructose 6-phosphate <=> D-Fructose 1,6-bisphosphate. Diphosphate + D-Fructose 6-phosphate <=> Orthophosphate + D-Fructose 1,6-bisphosphate (R00764, EC 2.7.1.90). Catalysed by diphosphate-dependent phosphofructokinase: FBF35_04585.
- Pyruvate <=> Phosphoenolpyruvate. ATP + Pyruvate + Orthophosphate <=> AMP + Phosphoenolpyruvate + Diphosphate (R00206, EC 2.7.9.1). Catalysed by pyruvate, orthophosphate dikinase: FBF35_01435.
- (S)-Lactate <=> Pyruvate. (S)-Lactate + NAD+ <=> Pyruvate + NADH + H+ (R00703, EC 1.1.1.27). Catalysed by L-lactate dehydrogenase: FBF35_06645.
- Ethanol <=> Acetaldehyde. Ethanol + NADP+ <=> Acetaldehyde + NADPH + H+ (R00746, EC 1.1.1.2). Catalysed by alcohol dehydrogenase (NADP+): FBF35_03850.
- D-Glucose 1-phosphate <=> alpha-D-Glucose 6-phosphate (R00959, EC 5.4.2.2). Catalysed by phosphoglucomutase: FBF35_09725.
- D-Glucose => alpha-D-Glucose 6-phosphate. Protein N(pi)-phospho-L-histidine + D-Glucose <=> Protein histidine + alpha-D-Glucose 6-phosphate (R02738, EC 2.7.1.199). Catalysed by sugar PTS system EIIA component: FBF35_04450.
- Salicin => Salicin 6-phosphate. Protein N(pi)-phospho-L-histidine + Salicin <=> Protein histidine + Salicin 6-phosphate (R04394, EC 2.7.1.-). Catalysed by sugar PTS system EIIA component: FBF35_04450.
- Salicin 6-phosphate => beta-D-Glucose 6-phosphate. Salicin 6-phosphate + H2O <=> Salicyl alcohol + beta-D-Glucose 6-phosphate (R05134, EC 3.2.1.86). Catalysed by 6-phospho-beta-glucosidase: FBF35_09000.
- Arbutin => Arbutin 6-phosphate. Protein N(pi)-phospho-L-histidine + Arbutin <=> Protein histidine + Arbutin 6-phosphate (R05132, EC 2.7.1.-). Catalysed by sugar PTS system EIIA component: FBF35_04450.
- Arbutin 6-phosphate => beta-D-Glucose 6-phosphate. Arbutin 6-phosphate + H2O <=> Hydroquinone + beta-D-Glucose 6-phosphate (R05133, EC 3.2.1.86). Catalysed by 6-phospho-beta-glucosidase: FBF35_09000.

[Modules complete in this genome]
- Glycolysis, core module involving three-carbon compounds (M00002)
- Glycolysis (Embden-Meyerhof pathway), glucose => pyruvate (M00001)
- Pyruvate oxidation, pyruvate => acetyl-CoA (M00307)
